Organism: Mesorhizobium denitrificans. Proteins placed by automatic annotation (unreviewed entries).

Member: glucosamine-1-phosphate N-acetyltransferase (EC 2.3.1.157); UDP-N-acetylglucosamine diphosphorylase (EC 2.7.7.23). Genes: glmU (DY251_12135, A0A371XDI6)
  alpha-D-glucosamine 1-phosphate + acetyl-CoA = N-acetyl-alpha-D-glucosamine 1-phosphate + CoA + H(+) [RHEA:13725]
  N-acetyl-alpha-D-glucosamine 1-phosphate + UTP + H(+) = UDP-N-acetyl-alpha-D-glucosamine + diphosphate [RHEA:13509]
Member: UDP-3-O-(3-hydroxymyristoyl)glucosamine N-acyltransferase (EC 2.3.1.191). Genes: lpxD (DY251_11785, A0A371XDC6)
  a UDP-3-O-[(3R)-3-hydroxyacyl]-alpha-D-glucosamine + a (3R)-hydroxyacyl-[ACP] = a UDP-2-N,3-O-bis[(3R)-3-hydroxyacyl]-alpha-D-glucosamine + holo-[ACP] + H(+) [RHEA:53836]

Pathway: LPS lipid A biosynthesis (bacterial outer membrane biogenesis) in Mesorhizobium denitrificans.
